Folate Metabolism in Lactobacillus curieae CCTCC M 2011381
Subsystem of EMBL GEMs Lactobacillus curieae CCTCC M 2011381, a genome-scale metabolic model of Lactobacillus curieae CCTCC M 2011381. It holds 12 reactions and 6 genes.
The model file names no subsystems; reactions are grouped by the subsystem or pathway that their identifiers have in BiGG, VMH, KEGG or MetaCyc, so a group may be only a fragment of its pathway.

1. Dihydrofolate reductase (DHFOR2)
   7,8-Dihydrofolate + NADP+ <=> NADPH + Folate  (cytosol)
   Genes: WP_035167125.1

2. Formate-tetrahydrofolate ligase (FTHFLi), EC 6.3.4.3
   ATP + Formate + 5,6,7,8-Tetrahydrofolate => 10-Formyltetrahydrofolate + ADP + Phosphate  (cytosol)
   Genes: WP_035167157.1 or WP_035167252.1

3. Methenyltetrahydrofolate cyclohydrolase (MTHFC), EC 3.5.4.9
   H2O + 5,10-Methenyltetrahydrofolate <=> 10-Formyltetrahydrofolate + H+  (cytosol)
   Genes: WP_035167157.1 or WP_035167252.1

4. Glycolaldehyde dehydrogenase (GCALDD), EC 1.2.1.21
   Glycolaldehyde + H2O + NAD+ => Glycolate + 2 H+ + NADH  (cytosol)

5. Methylenetetrahydrofolate dehydrogenase (NADP) (MTHFD), EC 1.5.1.5
   5,10-Methylenetetrahydrofolate + NADP+ <=> 5,10-Methenyltetrahydrofolate + NADPH  (cytosol)
   Genes: WP_035167252.1

6. Tetrahydrofolate aminomethyltransferase (THFAT), EC 2.1.2.10
   H2O + 5,10-Methenyltetrahydrofolate => 5-Formyltetrahydrofolate + H+  (cytosol)
   Genes: WP_035166880.1

7. Aminomethyltransferase (FOMETRi), EC 2.1.2.10
   5-Formyltetrahydrofolate + H+ => H2O + 5,10-Methenyltetrahydrofolate  (cytosol)
   Genes: WP_035167284.1

8. 5 formethyltetrahydrofolate cyclo ligase (FTHFCL), EC 6.3.3.2
   5-Formyltetrahydrofolate + ATP => ADP + 5,10-Methenyltetrahydrofolate + Phosphate  (cytosol)
   Genes: WP_035167284.1

9. Methylenetetrahydrofolate dehydrogenase  NAD (MTHFD2i), EC 1.5.1.15
   5,10-Methylenetetrahydrofolate + NAD+ => 5,10-Methenyltetrahydrofolate + NADH  (cytosol)
   Genes: WP_035167252.1

10. 5,10-methylenetetrahydrofolate reductase (NADH) (MTHFR2), EC 1.5.1.20
   2 H+ + 5,10-Methylenetetrahydrofolate + NADH => 5-Methyltetrahydrofolate + NAD+  (cytosol)
   Genes: WP_035166422.1

11. 5,10-methylenetetrahydrofolate reductase (NADH) (MTHFR2_1), EC 1.5.1.20
   H+ + 5,10-Methylenetetrahydrofolate + NADH => 5-Methyltetrahydrofolate + NAD+  (cytosol)
   Genes: WP_035166422.1

12. 5 10 methylenetetrahydrofolatereductase  NADPH (MTHFR3), EC 1.5.1.20
   2 H+ + 5,10-Methylenetetrahydrofolate + NADPH => 5-Methyltetrahydrofolate + NADP+  (cytosol)
   Genes: WP_035166422.1

Genes: WP_035167125.1, WP_035167284.1, WP_035167157.1, WP_035167252.1, WP_035166422.1, WP_035166880.1